Organism: Gallus gallus

Receptors in cell-cell communication lists:
[this ligand]: listed by ConnectomeDB2025; inferred from the human pair; PMID 17250899, 25268382, 30131958
CADM2: listed by ConnectomeDB2025; inferred from the human pair; PMID 30131958
CADM3: listed by ConnectomeDB2025; inferred from the human pair; PMID 15741237, 30131958
CRTAM: listed by ConnectomeDB2025; inferred from the human pair; PMID 15811952, 30131958
NECTIN3: listed by ConnectomeDB2025; inferred from the human pair; PMID 22703826

Ligand: CADM1